MapMan bin: Photosynthesis > photophosphorylation > photosystem II > assembly > LHCII-stabilizing factor  (SEP3)
Species: Dioscorea dumetorum
Database: MapMan bin assignment (PLAZA 5.0)
Identifier: 1.1.1.3.23
Parent bin: Photosynthesis > photophosphorylation > photosystem II > assembly

Genes assigned to this bin (2):
- DDU643G0039
- DDU746G0006
